Galactose metabolism in Sulfurirhabdus autotrophica

Class: Carbohydrate metabolism. Proteins placed by automatic annotation (unreviewed entries).

Member: UDP-glucose 4-epimerase (EC 5.1.3.2). Genes: EDC63_11550 (A0A4R3XUQ0)
  UDP-alpha-D-glucose = UDP-alpha-D-galactose [RHEA:22168]
